Alpha-ribazole biosynthesis in Paludibacter jiangxiensis

Class: Nucleoside biosynthesis. Proteins placed by automatic annotation (unreviewed entries).

Sub-pathway: alpha-ribazole from 5,6-dimethylbenzimidazole
Step 1 of 2: nicotinate-nucleotide--dimethylbenzimidazole phosphoribosyltransferase (EC 2.4.2.21). Genes: cobT (PJIAN_4510, A0A161LGE8), cobT (PJIAN_4513, A0A161LSY3)
  5,6-dimethylbenzimidazole + nicotinate beta-D-ribonucleotide = alpha-ribazole 5'-phosphate + nicotinate + H(+) [RHEA:11196]
